External stimuli response > light > red/far red light
Capsicum annuum, MapMan bin assignment (PLAZA 5.0)

Identifier: 26.1.1
Parent bin: External stimuli response > light
Child terms with annotated genes: External stimuli response > light > red/far red light > phytochrome photoreceptor (PHY) (6); External stimuli response > light > red/far red light > PHY-A translocation regulator (FHY1/FHL) (1); External stimuli response > light > red/far red light > substrate adaptor of  phytochrome signalling SCF ubiquitin ligase (EID1) (2); External stimuli response > light > red/far red light > substrate adaptor of phytochrome signalling SCF ubiquitin ligase (AFR) (1); External stimuli response > light > red/far red light > transcriptional regulator (FRS) (2); External stimuli response > light > red/far red light > transcriptional regulator (PIF) (4); External stimuli response > light > red/far red light > phytochrome-mediated agravitropism (1)

External stimuli response > light > red/far red light > phytochrome photoreceptor (PHY) (6):
- CAN.G177.7
- CAN.G1805.4
- CAN.G244.12
- CAN.G257.49
- CAN.G429.2
- CAN.G945.2

External stimuli response > light > red/far red light > PHY-A translocation regulator (FHY1/FHL) (1):
CAN.G92.14

External stimuli response > light > red/far red light > substrate adaptor of  phytochrome signalling SCF ubiquitin ligase (EID1) (2):
CAN.G1628.1, CAN.G339.1

External stimuli response > light > red/far red light > substrate adaptor of phytochrome signalling SCF ubiquitin ligase (AFR) (1):
CAN.G641.46

External stimuli response > light > red/far red light > transcriptional regulator (FRS) (2):
- CAN.G182.23
- CAN.G543.2

External stimuli response > light > red/far red light > transcriptional regulator (PIF) (4):
- CAN.G941.44
- CAN.G819.2
- CAN.G1248.10
- CAN.G180.6

External stimuli response > light > red/far red light > phytochrome-mediated agravitropism (1):
CAN.G890.45
